Cholesterol biosynthesis III (via desmosterol)

Organism: Beta vulgaris
Source: Plant Reactome R-BVU-1119439; GO: obsolete cholesterol biosynthetic process via desmosterol (GO:0033489)

Inferred computationally, by protein orthology, from the curated rice pathway; names of forms and residue numbers follow that pathway's proteins.

Parent pathway: Fatty acid and lipid metabolism

Steps, following the curated links (steps without a link are placed after those that make their inputs):

Step 1: 4,4-dimethyl-5alpha-cholesta-8,24-dien-3-beta-ol+NAD(P)H+O2->4alpha-hydroxymethyl-4beta-methyl-5alpha-cholesta-8,24-dien-3beta-ol+NAD(P)++H2O
Equation: 4,4-dimethyl-5alpha-cholesta-8,24-dien-3-beta-ol + NAD(P)H + O2 -> 4alpha-hydroxymethyl-4beta-methyl-5alpha-cholesta-8,24-dien-3beta-ol + NAD(P)+ + H2O
Compartment: cytosol
Where:
  NAD(P)H = any of NADH, NADPH
  NAD(P)+ = any of NAD+, NADP+
Leads to: step 2

Step 2: 4alpha-hydroxymethyl-4beta-methyl-5alpha-cholesta-8,24-dien-3beta-ol+NAD(P)H+O2->4alpha-formyl-4beta-methyl-5alpha-cholesta-8,24-dien-3beta-ol+NAD(P)++H2O
Equation: 4alpha-hydroxymethyl-4beta-methyl-5alpha-cholesta-8,24-dien-3beta-ol + O2 + NAD(P)H -> 4alpha-formyl-4beta-methyl-5alpha-cholesta-8,24-dien-3beta-ol + NAD(P)+ + 2 H2O
Compartment: cytosol
Leads to: step 3

Step 3: 4alpha-formyl-4beta-methyl-5alpha-cholesta-8,24-dien-3beta-ol+NAD(P)H+O2->4alpha-carboxy-4beta-methyl-5alpha-cholesta-8,24-dien-3beta-ol+NAD(P)++H2O
Equation: 4alpha-formyl-4beta-methyl-5alpha-cholesta-8,24-dien-3beta-ol + NAD(P)H + O2 -> 4alpha-carboxy-4beta-methyl-5alpha-cholesta-8,24-dien-3beta-ol + NAD(P)+ + H2O
Compartment: cytosol
Enzyme or catalyst: LOC104900049, C-4 methylsterol oxidase activity (EC 1.14.18.9)

Step 4: 4-alpha-methyl zymosterol+NAD(P)H+O2->4alpha-hydroxymethyl-5alpha-cholesta-8,24-dien-3beta-ol+NAD(P)++H2O
Equation: 4-alpha-methyl zymosterol + NAD(P)H + O2 -> 4alpha-hydroxymethyl-5alpha-cholesta-8,24-dien-3beta-ol + NAD(P)+ + H2O
Compartment: cytosol
Leads to: step 5

Step 5: 4alpha-hydroxymethyl-5alpha-cholesta-8,24-dien-3beta-ol+NAD(P)H+O2->4alpha-formyl-5alpha-cholesta-8,24-dien-3beta-ol+NAD(P)++H2O
Equation: 4alpha-hydroxymethyl-5alpha-cholesta-8,24-dien-3beta-ol + NAD(P)H + O2 -> 4alpha-formyl-5alpha-cholesta-8,24-dien-3beta-ol + NAD(P)+ + 2 H2O
Compartment: cytosol
Leads to: step 6

Step 6: 4alpha-formyl-5alpha-cholesta-8,24-dien-3beta-ol+NAD(P)H+O2->4alpha-carboxy-5alpha-cholesta-8,24-dien-3beta-ol+NAD(P)++H2O
Equation: 4alpha-formyl-5alpha-cholesta-8,24-dien-3beta-ol + NAD(P)H + O2 -> 4alpha-carboxy-5alpha-cholesta-8,24-dien-3beta-ol + NAD(P)+ + H2O
Compartment: cytosol

Step 7: Farnesyl-diphosphate farnesyltransferase
Equation: FAPP -> PPi + PSQPP
Compartment: cytosol
Enzyme or catalyst: Homologues of squalene synthetase (LOC_OS07G10130.1), obsolete farnesyl-diphosphate farnesyltransferase activity (EC 2.5.1.21)
Where:
  FAPP = 2-trans,6-trans-farnesyl diphosphate(3-)
  PSQPP = presqualene diphosphate
  Homologues of squalene synthetase (LOC_OS07G10130.1) = any of LOC104904269, LOC104904268
Leads to: step 8

Step 8: presqualene diphosphate+NAD(P)H->squalene+NAD(P)++diphosphate
Equation: PSQPP + NAD(P)H -> SQNE + NAD(P)+ + PPi
Compartment: cytosol
Enzyme or catalyst: Homologues of squalene synthetase (LOC_OS07G10130.1), obsolete farnesyl-diphosphate farnesyltransferase activity (EC 2.5.1.21)
Where:
  SQNE = squalene

Step 9: zymosterol->5alpha-cholesta-7,24-dien-3beta-ol
Equation: ZSOL -> 5alpha-cholesta-7,24-dien-3beta-ol
Compartment: cytosol
Enzyme or catalyst: Homologues of 3-beta-hydroxysteroid-Delta-isomerase (LOC_OS01G01369.1), cholestenol delta-isomerase activity (EC 5.3.3.5)
Where:
  ZSOL = zymosterol
  Homologues of 3-beta-hydroxysteroid-Delta-isomerase (LOC_OS01G01369.1) = any of LOC104901957, LOC104901962, LOC104901953, LOC104901952

Genes (7): LOC104900049, LOC104901952, LOC104901953, LOC104901957, LOC104901962, LOC104904268, LOC104904269